Pathway: Fanconi anemia pathway - Trichophyton verrucosum
KEGG pathway tve03460
Organism: Trichophyton verrucosum (Eukaryotes > Fungi > Ascomycetes > Eurotiomycetes)
Projected from a reference pathway through KEGG orthologs, so not all of it need apply to this organism.
Class: Genetic Information Processing > Replication and repair

The Fanconi anemia pathway is required for the efficient repair of damaged DNA, especially interstrand cross-links (ICLs). DNA ICL is directly recognized by FANCM and associated proteins, that recruit the FA core complex. The FA core complex monoubiquitinates FANCD2 and FANCI. The monoubiquitinated FANCD2/FANCI becomes an active form and interacts with a series of DNA repair proteins and facilitates downstream repair pathways. Fanconi anemia is caused by mutations in one of at least 13 FA genes and is characterized by congenital growth abnormalities, bone marrow failure and cancer predisposition.

[Interactions and regulation (reference wiring, genes placed by orthology)]
- TRV_06255 [TELO2] activates TRV_01175 [ATR].
- The complex of TRV_07620 [BLM] + TRV_03125 [NCE4] + TRV_04955 [TOP3]/TRV_06117 [TOP3] binds TRV_00711 [RFA1]/TRV_01408 [RFA2].
- TRV_06238 [FAN1] activates the complex of TRV_01743 [MLH1] + TRV_06385 [PMS2].

[Genes]
- TRV_01175: inositol kinase kinase (UvsB), putative [K06640; EC 2.7.11.1]
- TRV_06255: hypothetical protein [K11137]
- TRV_03156: hypothetical protein [K15361]
- TRV_03925: hypothetical protein [K04482]
- TRV_06238: hypothetical protein [K15363; EC 3.1.21.-, 3.1.4.1]
- TRV_01743: DNA mismatch repair protein, putative [K08734]
- TRV_06385: hypothetical protein [K10858]
- TRV_06288: hypothetical protein [K03515; EC 2.7.7.-]
- TRV_04773: hypothetical protein [K02350; EC 2.7.7.7]
- TRV_00071: hypothetical protein [K03509; EC 2.7.7.7]
- TRV_04963: hypothetical protein [K03510; EC 2.7.7.7]
- TRV_00836: hypothetical protein [K03511; EC 2.7.7.7]
- TRV_03125: hypothetical protein [K15364]
- TRV_04955: hypothetical protein [K03165; EC 5.6.2.1]
- TRV_06117: hypothetical protein [K03165; EC 5.6.2.1]
- TRV_07620: RecQ family helicase MusN [K10901; EC 5.6.2.4]
- TRV_00711: hypothetical protein [K07466]
- TRV_01408: possible replication factor-a protein [K10739]
- TRV_00910: hypothetical protein [K08991; EC 3.1.22.-]
- TRV_05565: hypothetical protein [K10882; EC 3.1.22.-]
- TRV_05859: hypothetical protein [K10848; EC 3.1.-.-]
- TRV_05441: hypothetical protein [K10849]
- TRV_05240: GIY-YIG catalytic domain containing protein [K15078; EC 3.6.1.-]
